Carbohydrate-active enzymes of one genome, by CAZy family (locus or protein name [GenBank protein]).
Glycoside Hydrolases (GH) in 7 proteins; GlycosylTransferases (GT) in 20 proteins; Polysaccharide Lyases (PL) in 1 proteins; Carbohydrate Esterases (CE) in 1 proteins; Carbohydrate-Binding Modules (CBM) in 1 proteins

GH3 (1): RJG54_04630 [WNL17671.1]
GH17 (1): RJG54_06280 [WNL15836.1]
GH17+GT2 (1): RJG54_05785 [WNL15742.1]
GH23 (1): RJG54_04875 [WNL17718.1]
GH23+CBM50 (1): RJG54_07195 (fragment) [WNL16011.1]
GH102 (1): RJG54_01020 [WNL17008.1]
GH108 (1): RJG54_08440 [WNL16238.1]
GT2 (4): RJG54_00850 (fragment) [WNL16974.1]; RJG54_06905 (fragment) [WNL15954.1]; RJG54_02915 [WNL17352.1]; RJG54_02940 [WNL17357.1]
GT4 (4): RJG54_02920 [WNL17353.1]; RJG54_02985 (fragment) [WNL17887.1]; RJG54_06820 (fragment) [WNL15937.1]; RJG54_06790 [WNL15931.1]
GT9 (4): RJG54_02945 [WNL17358.1]; RJG54_02925 (fragment) [WNL17354.1]; RJG54_02955 [WNL17360.1]; RJG54_02870 (WaaC) [WNL17886.1]
GT19 (1): RJG54_00615 (LpxB) [WNL16928.1]
GT30 (1): RJG54_01710 (fragment) [WNL17935.1]
GT51 (1): RJG54_02340 [WNL17249.1]
GT119 (2): RJG54_04105 [WNL17569.1]; RJG54_03525 [WNL17457.1]
GTnc (2): RJG54_00890 (fragment) [WNL16982.1]; RJG54_00885 (fragment) [WNL16981.1]
PL12 (1): RJG54_06795 (fragment) [WNL15932.1]
CE11 (1): RJG54_01185 (LpxC) (fragment) [WNL17037.1]

Name of this entry: Arcobacter sp. AZ-2023 LEO 107.